# External stimuli response > toxic compounds > arsenic > glutathione-mediated detoxification

Organism: Triticum aestivum
Source: MapMan bin assignment (PLAZA 5.0)

External stimuli response > toxic compounds > arsenic > glutathione-mediated detoxification > phytochelatin synthase (PCS) (5):
- LOC123099057 (glutathione gamma-glutamylcysteinyltransferase 1-like)
- LOC542834 (glutathione gamma-glutamylcysteinyltransferase 1-like)
- LOC123108424 (glutathione gamma-glutamylcysteinyltransferase 1-like)
- LOC123158478 (glutathione gamma-glutamylcysteinyltransferase 1-like)
- LOC123149751 (glutathione gamma-glutamylcysteinyltransferase 1-like)

External stimuli response > toxic compounds > arsenic > glutathione-mediated detoxification > class lambda glutathione S-transferase (14):
LOC123092521 LOC123085511 TraesCS7D03G1055700 LOC123177190 LOC123085512 LOC123097840 LOC543369 LOC123081849 LOC123097838 LOC123085509 LOC123092522 LOC123154307 LOC123097837 LOC123094934

Identifier: 26.7.2.3
Parent bin: External stimuli response > toxic compounds > arsenic
Child terms with annotated genes: External stimuli response > toxic compounds > arsenic > glutathione-mediated detoxification > phytochelatin synthase (PCS) (5); External stimuli response > toxic compounds > arsenic > glutathione-mediated detoxification > class lambda glutathione S-transferase (14)
